# RNA processing > organelle machinery > ribonuclease activities > endoribonuclease (MNU)

Organism: Citrus clementina
Source: MapMan bin assignment (PLAZA 5.0)

Genes assigned to this bin (1):
- LOC18036588 (uncharacterized LOC18036588)

Identifier: 16.11.1.7
Parent bin: RNA processing > organelle machinery > ribonuclease activities
